One subsystem of Gut microbiome atlas model msp_0643, a genome-scale metabolic model of unclassified Clostridiales 5 (metagenomic species pangenome msp_0643): 20 reactions.
The model file names no subsystems; reactions are grouped by the subsystem or pathway that their identifiers have in BiGG, VMH, KEGG or MetaCyc, so a group may be only a fragment of its pathway.

reaction | equation | compartment | EC | gene rule | PMID
ATP:oxaloacetate carboxy-lyase (transphosphorylating) | ATP + Oxaloacetate + H+ -> ADP + CO2 + Phosphoenolpyruvate | cytosol | 4.1.1.49 | - | -
ATP:pyruvate O2-phosphotransferase | ADP + Phosphoenolpyruvate -> ATP + Pyruvate | cytosol | 2.7.1.40 | - | -
pyruvate:ferredoxin 2-oxidoreductase (CoA-acetylating) | CoA + Pyruvate + 2 Oxidizedferredoxin -> CO2 + Acetyl-CoA + 2 H+ + 2 Reducedferredoxin | cytosol | 1.2.7.1 | - | -
acetyl-CoA:enzyme N6-(dihydrolipoyl)lysine S-acetyltransferase | Acetyl-CoA + Dihydrolipoamide <-> CoA + S-Acetyldihydrolipoamide | cytosol | 2.3.1.12 | - | -
Ethanol:NAD+ oxidoreductase | NAD + Ethanol <-> NADH + H+ + Acetaldehyde | cytosol | 1.1.1.1, 1.1.1.71 | - | -
Acetaldehyde:NAD+ oxidoreductase | H2O + NAD + Acetaldehyde -> NADH + Acetate + 2 H+ | cytosol | 1.2.1.3, 1.2.1.5 | - | -
alpha-D-Glucose 1-phosphate 1,6-phosphomutase | Glucose-1-phosphate <-> D-glucose-6-phosphate | cytosol | 5.4.2.2, 5.4.2.5 | - | -
alpha-D-Glucose 6-phosphate ketol-isomerase | D-glucose-6-phosphate <-> beta-D-Glucose 6-phosphate | cytosol | 5.1.3.15, 5.3.1.9 | - | -
beta-D-Glucose 6-phosphate ketol-isomerase | beta-D-Glucose 6-phosphate <-> D-fructose-6-phosphate | cytosol | 5.3.1.9 | - | -
D-Glyceraldehyde-3-phosphate ketol-isomerase | Glyceraldehyde3-phosphate <-> Glycerone-phosphate | cytosol | 5.3.1.1 | - | -
D-Glyceraldehyde-3-phosphate:NAD+ oxidoreductase(phosphorylating) | NAD + Phosphate + Glyceraldehyde3-phosphate <-> NADH + 1,3-Bisphospho-D-glycerate | cytosol | 1.2.1.12, 1.2.1.13, 1.2.1.59 | - | -
ATP:3-phospho-D-glycerate 1-phosphotransferase | ADP + 1,3-Bisphospho-D-glycerate -> ATP + H+ + 3-Phosphoglycerate | cytosol | 2.7.2.3 | - | -
2-Phospho-D-glycerate 2,3-phosphomutase | 2-Phospho-D-glycerate <-> 3-Phosphoglycerate | cytosol | 5.4.2.1, 5.4.2.4 | - | -
alpha-D-Glucose 1-epimerase | D-Glucose <-> beta-D-Glucose | cytosol | 5.1.3.3 | - | -
ATP:D-glucose 6-phosphotransferase | ATP + beta-D-Glucose -> ADP + beta-D-Glucose 6-phosphate | cytosol | 2.7.1.1, 2.7.1.2 | - | -
Protein-N(pai)-phosphohistidine:sugar N(pai)-phosphotransferase | D-Glucose + H+ + Protein N-pros-phosphohistidine -> D-glucose-6-phosphate + Protein histidine | cytosol | 2.7.1.69 | - | -
Protein-N(pai)-phosphohistidine:sugar N(pai)-phosphotransferase | H+ + Salicin + Protein N-pros-phosphohistidine -> Salicin-6P + Protein histidine | cytosol | 2.7.1.69 | - | -
Salicin 6-phosphate glucohydrolase | H2O + Salicin-6P -> beta-D-Glucose 6-phosphate + Saligenin | cytosol | 3.2.1.86 | - | -
Protein-N(pai)-phosphohistidine:sugar N(pai)-phosphotransferase | H+ + Ursin + Protein N-pros-phosphohistidine -> Arbutin-6P + Protein histidine | cytosol | 2.7.1.69 | - | -
Arbutin 6-phosphate glucohydrolase | H2O + Arbutin-6P -> Quinol + beta-D-Glucose 6-phosphate | cytosol | 3.2.1.86 | - | -

Subsystem: Glycolysis / Gluconeogenesis